Clusters of the STRING functional association network
Organism: Zea mays

Cohesin complex, and Sister chromatid cohesion protein Pds5: A0A1D6E731, A0A1D6I246, LOC100304299, A0A1D6J918, A0A1D6KLM4, Afd1, LOC103630807, A0A1D6N677, A0A1D6NZ16, LOC103654220, K7VMM8_MAIZE
Cohesin complex, and Sister chromatid cohesion protein Pds5: A0A1D6J918, A0A1D6KLM4, Afd1, LOC103630807, A0A1D6N677, LOC103654220
Conserved region of Rad21 / Rec8 like protein, and Mitotic cohesin complex: A0A1D6E731, A0A1D6I246, LOC100304299, A0A1D6NZ16, K7VMM8_MAIZE
Cohesin complex, and Scc2/Nipped-B family: A0A1D6IXQ6, A0A1D6JD87, LOC109943563, A0A1D6MDS3, A0A1D6N679
Mitotic chromosome condensation, and Condensin II complex subunit H2, N-terminal: A0A1D6EX43, A0A1D6ID51, A0A1D6IM47, A0A1D6IW93, A0A1D6KXS3, A0A1D6LXV5, Gpm650, A0A1D6N452, A0A1D6NNW7, Cl57132_1
Mitotic chromosome condensation: A0A1D6IM47, Gpm650, A0A1D6N452, A0A1D6NNW7, Cl57132_1
Condensin II complex subunit H2, N-terminal, and Mitotic chromosome condensation: A0A1D6EX43, A0A1D6ID51, A0A1D6IW93, A0A1D6KXS3, A0A1D6LXV5
Mixed, incl. Smc5-Smc6 complex, and MAGE homology domain: A0A1D6EIN4, A0A1D6FQY9, A0A1D6GTS1, A0A1D6I4Y3, A0A1D6IHR5, Pco061688, A0A1D6IRC0, A0A1D6K476, A0A1D6MAZ8, LOC100280956, A0A1D6QKM3, B4FBV0_MAIZE, B4FBY2_MAIZE, Cl49722_1, B4FDX3_MAIZE, B4FM01_MAIZE, B4FSE7_MAIZE, C0PG09_MAIZE, GRP5, K7VG29_MAIZE, K7VLG8_MAIZE
Smc5-Smc6 complex, and MAGE homology domain: A0A1D6EIN4, A0A1D6FQY9, A0A1D6GTS1, A0A1D6I4Y3, A0A1D6IRC0, A0A1D6MAZ8, LOC100280956, A0A1D6QKM3, B4FBV0_MAIZE, B4FBY2_MAIZE, Cl49722_1, B4FDX3_MAIZE, B4FM01_MAIZE, B4FSE7_MAIZE, C0PG09_MAIZE, K7VG29_MAIZE
Smc5-Smc6 complex: A0A1D6EIN4, A0A1D6FQY9, A0A1D6GTS1, A0A1D6I4Y3, A0A1D6IRC0, A0A1D6QKM3, Cl49722_1, B4FDX3_MAIZE, B4FM01_MAIZE, B4FSE7_MAIZE, C0PG09_MAIZE
Smc5-Smc6 complex: A0A1D6GTS1, A0A1D6IRC0, Cl49722_1, B4FDX3_MAIZE, B4FSE7_MAIZE, C0PG09_MAIZE
Mixed, incl. Meiotic DNA double-strand break formation, and Homologous chromosome segregation: A0A1D6EKJ5, A0A1D6EST7, A0A1D6F7X7, A0A1D6F7X9, A0A1D6FFM1, A0A1D6FSU5, LOC103626426, A0A1D6H0U2, A0A1D6H6F4, Cl29932_1, A0A1D6I196, A0A1D6J8L4, A0A1D6JK92, A0A1D6K8G0, A0A1D6KAV9, A0A1D6L1Q8, A0A1D6LLV7, A0A1D6LN82, A0A1D6NY21, A0A1D6PW06, Cl9981_3b, B4FIX5_MAIZE, IDP1632, Pco101674a, C0PDW3_MAIZE, K7U682_MAIZE, K7UF18_MAIZE
Mixed, incl. Meiotic DNA double-strand break formation, and Leucine zipper with capping helix domain: A0A1D6EKJ5, A0A1D6EST7, A0A1D6FFM1, LOC103626426, A0A1D6H0U2, Cl29932_1, A0A1D6I196, A0A1D6J8L4, A0A1D6JK92, A0A1D6K8G0, A0A1D6KAV9, A0A1D6L1Q8, A0A1D6LLV7, A0A1D6LN82, A0A1D6PW06, Cl9981_3b, IDP1632, Pco101674a, C0PDW3_MAIZE, K7U682_MAIZE, K7UF18_MAIZE
Meiotic DNA double-strand break formation, and DNA topoisomerase type II (double strand cut, ATP-hydrolyzing) complex: A0A1D6EST7, LOC103626426, A0A1D6H0U2, Cl29932_1, A0A1D6I196, A0A1D6J8L4, A0A1D6JK92, A0A1D6K8G0, A0A1D6KAV9, A0A1D6LLV7, A0A1D6LN82, A0A1D6PW06, Cl9981_3b, IDP1632, K7U682_MAIZE, K7UF18_MAIZE
Meiotic DNA double-strand break formation, and HORMA domain: A0A1D6EST7, LOC103626426, Cl29932_1, A0A1D6J8L4, A0A1D6JK92, A0A1D6KAV9, A0A1D6LN82, A0A1D6PW06, Cl9981_3b, K7U682_MAIZE, K7UF18_MAIZE
Meiotic DNA double-strand break formation, and HORMA domain: A0A1D6EST7, LOC103626426, A0A1D6J8L4, A0A1D6JK92, A0A1D6PW06, K7UF18_MAIZE
Cohesin subunit Scc3/SA, and Chiasma: A0A1D6F7X7, A0A1D6F7X9, A0A1D6FSU5, A0A1D6H6F4, B4FIX5_MAIZE
Proteasome accessory complex: Pco082032, A0A1D6E013, A0A1D6E0U0, TIDP3431, Pco142662, A0A1D6E9U1, A0A1D6F4V7, A0A1D6FHL3, LOC100384330, A0A1D6H4H6, AY105910, LOC103627906, A0A1D6HZI3, A0A1D6IP54, A0A1D6IYU3, LOC100382965, A0A1D6JDW4, A0A1D6JGZ2, A0A1D6JVQ5, IDP2367, A0A1D6KBS7, A0A1D6KMZ9, A0A1D6L8E7, A0A1D6LGD1, A0A1D6MDW7, A0A1D6MHN4, A0A1D6MNC2, A0A1D6NU47, A0A1D6P390, A0A1D6PF20, A0A1D6Q2Q4, A0A1D6QCY8, A0A1D6QI81, A0A1D6QMX7, B4FBJ7_MAIZE, B4FF65_MAIZE, B4FSF1_MAIZE, B4FTV9_MAIZE, B4FTW8_MAIZE, B4FVL1_MAIZE, TIDP2690, B8A0A6_MAIZE, Pco111061, K7UFV4_MAIZE
Proteasome accessory complex: Pco082032, A0A1D6E013, A0A1D6E0U0, Pco142662, A0A1D6F4V7, A0A1D6H4H6, AY105910, LOC103627906, A0A1D6HZI3, A0A1D6IP54, A0A1D6JDW4, A0A1D6JGZ2, A0A1D6JVQ5, IDP2367, A0A1D6KBS7, A0A1D6L8E7, A0A1D6LGD1, A0A1D6MDW7, A0A1D6MNC2, A0A1D6P390, A0A1D6PF20, A0A1D6Q2Q4, A0A1D6QCY8, A0A1D6QMX7, B4FBJ7_MAIZE, B4FF65_MAIZE, B4FSF1_MAIZE, B4FTV9_MAIZE, B4FVL1_MAIZE, TIDP2690, Pco111061, K7UFV4_MAIZE
Proteasome accessory complex: Pco082032, A0A1D6E0U0, A0A1D6F4V7, A0A1D6H4H6, AY105910, LOC103627906, A0A1D6HZI3, A0A1D6JVQ5, A0A1D6KBS7, A0A1D6L8E7, A0A1D6MDW7, A0A1D6QCY8, B4FF65_MAIZE, B4FSF1_MAIZE, B4FTV9_MAIZE, B4FVL1_MAIZE, K7UFV4_MAIZE
26S proteasome regulatory subunit P45-like, and Proteasome regulatory particle, lid subcomplex: Pco082032, A0A1D6E0U0, A0A1D6F4V7, AY105910, LOC103627906, A0A1D6L8E7, A0A1D6MDW7, A0A1D6QCY8, B4FF65_MAIZE, B4FSF1_MAIZE, B4FVL1_MAIZE, K7UFV4_MAIZE
26S proteasome regulatory subunit P45-like, and RPN1, N-terminal: A0A1D6F4V7, AY105910, A0A1D6MDW7, A0A1D6QCY8, B4FSF1_MAIZE, K7UFV4_MAIZE
Proteasomal ATPase OB C-terminal domain, and PCI/PINT associated module: Pco142662, A0A1D6IP54, A0A1D6JGZ2, IDP2367, A0A1D6P390, A0A1D6PF20, A0A1D6QMX7, B4FBJ7_MAIZE, TIDP2690, Pco111061
Proteasomal ATPase OB C-terminal domain, and 26S Proteasome non-ATPase regulatory subunit 7/8: A0A1D6IP54, A0A1D6JGZ2, B4FBJ7_MAIZE, TIDP2690, Pco111061
Ribosomal protein S4e: A0A1D6DSN8, A0A1D6EA73, A0A1D6EI00, A0A1D6EII6, A0A1D6EIV1, A0A1D6FNV0, A0A1D6FQQ6, A0A1D6FX26, A0A1D6GF59, A0A1D6H4E5, A0A1D6H4I0, A0A1D6IPR0, A0A1D6KCF3, A0A1D6KL47, A0A1D6L1X6, A0A1D6LKT8, A0A1D6NYU7, A0A1D6P0X3, A0A1D6P114, A0A1D6P2E2, A0A1D6PSE1, A0A1D6Q188, A0A1D6Q3K7, A0A1D6Q4C8, A0A1D6QHY7, K7VS66_MAIZE
Proteasome accessory complex: TIDP3431, A0A1D6E9U1, A0A1D6FHL3, LOC100384330, A0A1D6IYU3, LOC100382965, A0A1D6KMZ9, A0A1D6MHN4, A0A1D6NU47, B4FTW8_MAIZE, B8A0A6_MAIZE
Mixed, incl. PCI/PINT associated module, and RPN1, N-terminal: A0A1D6E9U1, LOC100384330, A0A1D6KMZ9, A0A1D6NU47, B4FTW8_MAIZE, B8A0A6_MAIZE
Proteasome core complex: A0A1D6G9P9, A0A1D6GK60, A0A1D6H2M0, A0A1D6HE64, A0A1D6HE74, LOC103632974, A0A1D6I8L7, A0A1D6IJH2, A0A1D6IL23, Pco138078, Pco069906, A0A1D6LQX4, Pco130904, A0A1D6NVT9, A0A1D6PJW1, PAD1, B4F822_MAIZE, B4FAR8_MAIZE, B4FCX3_MAIZE, B4FDY6_MAIZE, Cl2786_1, B4FRQ7_MAIZE, B6TAJ3_MAIZE, B6TJB6_MAIZE, C0PFF5_MAIZE, Paa
Proteasome beta-type subunit, conserved site, and Proteasome alpha-subunit, N-terminal domain: A0A1D6HE64, A0A1D6IJH2, Pco138078, Pco069906, A0A1D6LQX4, Pco130904, B4FAR8_MAIZE, B4FCX3_MAIZE, B6TAJ3_MAIZE, C0PFF5_MAIZE
Peptidase T1A, proteasome beta-subunit, and Proteasome subunit beta 2: Pco069906, Pco130904, B4FAR8_MAIZE, B6TAJ3_MAIZE, C0PFF5_MAIZE
Ribosomal protein S4e: A0A1D6DSN8, A0A1D6EI00, A0A1D6EII6, A0A1D6EIV1, A0A1D6FQQ6, A0A1D6FX26, A0A1D6GF59, A0A1D6H4E5, A0A1D6H4I0, A0A1D6IPR0, A0A1D6KL47, A0A1D6LKT8, A0A1D6P0X3, A0A1D6P114, A0A1D6P2E2, A0A1D6PSE1, A0A1D6Q188, A0A1D6Q3K7, A0A1D6Q4C8, A0A1D6QHY7, K7VS66_MAIZE
Threonine protease: A0A1D6G9P9, A0A1D6GK60, A0A1D6H2M0, A0A1D6HE74, A0A1D6I8L7, A0A1D6NVT9, B4FDY6_MAIZE, Cl2786_1, B6TJB6_MAIZE, Paa
Peptidase T1A, proteasome beta-subunit, and Proteasome subunit beta 2: A0A1D6GK60, A0A1D6NVT9, B4FDY6_MAIZE, Cl2786_1, Paa
Ribosomal protein S4e: A0A1D6DSN8, A0A1D6EI00, A0A1D6EII6, A0A1D6EIV1, A0A1D6GF59, A0A1D6H4I0, A0A1D6IPR0, A0A1D6KL47, A0A1D6LKT8, A0A1D6P0X3, A0A1D6P114, A0A1D6PSE1, A0A1D6Q188, A0A1D6Q3K7, A0A1D6Q4C8, K7VS66_MAIZE
Ribosomal protein S4e: A0A1D6EI00, A0A1D6EII6, A0A1D6GF59, A0A1D6H4I0, A0A1D6IPR0, A0A1D6LKT8, A0A1D6P114, A0A1D6PSE1, A0A1D6Q188, A0A1D6Q3K7, A0A1D6Q4C8
Proteasome subunit alpha6, and Proteasome B-type subunit: A0A1D6F1A4, A0A1D6F2F6, A0A1D6HP47, A0A1D6LQX7, Pco108605
40S ribosomal protein S4 C-terminus, and Ribosomal protein S4e: A0A1D6GF59, A0A1D6P114, A0A1D6PSE1, A0A1D6Q188, A0A1D6Q4C8
Ubiquitin homologues, and Mind bomb, SH3 repeat domain: Pco129049, LOC109939984, A0A1D6I6V9, A0A1D6JMS0, A0A1D6JYB4, A0A1D6M3A7, A0A1D6N293, A0A1D6NY66, Csu631, Pco142081, Pco129593, B6TU98_MAIZE, C0HE51_MAIZE, Pco107820(625), C0PFA7_MAIZE, Cl3641_1(259), C4J431_MAIZE, K7VTL9_MAIZE, UBF9
Heat shock chaperonin-binding, and Ubiquitin domain: Pco129049, LOC109939984, A0A1D6JMS0, A0A1D6M3A7, A0A1D6NY66, Csu631, Pco142081, Pco129593, B6TU98_MAIZE, C0HE51_MAIZE, Pco107820(625), C0PFA7_MAIZE, UBF9
Mixed, incl. Ubiquilin, and Ribosomal protein S27a: LOC109939984, A0A1D6JMS0, A0A1D6M3A7, Pco129593, B6TU98_MAIZE, C0PFA7_MAIZE, UBF9
